Reactions with no subsystem in Lachancea fermentati (part 8 of 19)
Subsystem of ecModel_batch_curated (Yeast-Species-GEMs, ec_Lachancea_fermentati_GEM), a genome-scale metabolic model of Lachancea fermentati. It holds 3516 reactions and 670 genes.

reaction | equation | compartment | EC | gene rule | PMID
draw_prot_A0A1G4M737 | 46.4181 prot_pool → prot_A0A1G4M737 | cytoplasm | - | A0A1G4M737_LACFM | -
draw_prot_A0A1G4M739 | 24.1847 prot_pool → prot_A0A1G4M739 | cytoplasm | - | A0A1G4M739_LACFM | -
draw_prot_A0A1G4M752 | 47.7324 prot_pool → prot_A0A1G4M752 | cytoplasm | - | A0A1G4M752_LACFM | -
draw_prot_A0A1G4M763 | 38.0127 prot_pool → prot_A0A1G4M763 | cytoplasm | - | A0A1G4M763_LACFM | -
r_4591No2: Zn(2+) transport (No2) | pmet_r_4591 [extracellular] + 2.8144e-07 prot_A0A1G4M763 [cytoplasm] → H+ [cytoplasm] + Zn(2+) [cytoplasm] | several | - | A0A1G4M763_LACFM | -
r_4194: Zinc transporter YKE4 | Zn(2+) [cytoplasm] → Zn(2+) [endoplasmic reticulum] | several | - | A0A1G4MBD5_LACFM | -
r_4194_REV: Zinc transporter YKE4 (reversible) | Zn(2+) [endoplasmic reticulum] → Zn(2+) [cytoplasm] | several | - | A0A1G4MBD5_LACFM | -
arm_r_4591_REV: Zn(2+) transport (reversible) (arm) | H+ + Zn(2+) → pmet_r_4591_REV | cytoplasm | - | A0A1G4MCA8_LACFM or A0A1G4M763_LACFM or A0A1G4MJY7_LACFM | -
r_4591_REVNo1: Zn(2+) transport (reversible) (No1) | 2.8144e-07 prot_A0A1G4MCA8 [cytoplasm] + pmet_r_4591_REV [cytoplasm] → H+ [extracellular] + Zn(2+) [extracellular] | several | - | A0A1G4MCA8_LACFM | -
arm_r_4591: Zn(2+) transport (arm) | H+ + Zn(2+) → pmet_r_4591 | extracellular | - | A0A1G4MCA8_LACFM or A0A1G4M763_LACFM or A0A1G4MJY7_LACFM | -
r_4591No1: Zn(2+) transport (No1) | pmet_r_4591 [extracellular] + 2.8144e-07 prot_A0A1G4MCA8 [cytoplasm] → H+ [cytoplasm] + Zn(2+) [cytoplasm] | several | - | A0A1G4MCA8_LACFM | -
r_4591No3: Zn(2+) transport (No3) | pmet_r_4591 [extracellular] + 2.8144e-07 prot_A0A1G4MJY7 [cytoplasm] → H+ [cytoplasm] + Zn(2+) [cytoplasm] | several | - | A0A1G4MJY7_LACFM | -
r_4591_REVNo2: Zn(2+) transport (reversible) (No2) | 2.8144e-07 prot_A0A1G4M763 [cytoplasm] + pmet_r_4591_REV [cytoplasm] → H+ [extracellular] + Zn(2+) [extracellular] | several | - | A0A1G4M763_LACFM | -
r_4591_REVNo3: Zn(2+) transport (reversible) (No3) | 2.8144e-07 prot_A0A1G4MJY7 [cytoplasm] + pmet_r_4591_REV [cytoplasm] → H+ [extracellular] + Zn(2+) [extracellular] | several | - | A0A1G4MJY7_LACFM | -
draw_prot_A0A1G4M766 | 20.4187 prot_pool → prot_A0A1G4M766 | cytoplasm | - | A0A1G4M766_LACFM | -
draw_prot_A0A1G4M768 | 7.7605 prot_pool → prot_A0A1G4M768 | cytoplasm | - | A0A1G4M768_LACFM | -
draw_prot_A0A1G4M783 | 61.1104 prot_pool → prot_A0A1G4M783 | cytoplasm | - | A0A1G4M783_LACFM | -
draw_prot_A0A1G4M788 | 11.1247 prot_pool → prot_A0A1G4M788 | cytoplasm | - | A0A1G4M788_LACFM | -
draw_prot_A0A1G4M7C9 | 29.1475 prot_pool → prot_A0A1G4M7C9 | cytoplasm | - | A0A1G4M7C9_LACFM | -
draw_prot_A0A1G4M7E8 | 62.5781 prot_pool → prot_A0A1G4M7E8 | cytoplasm | - | A0A1G4M7E8_LACFM | -
draw_prot_A0A1G4M7H2 | 40.5307 prot_pool → prot_A0A1G4M7H2 | cytoplasm | - | A0A1G4M7H2_LACFM | -
draw_prot_A0A1G4M7K3 | 29.018 prot_pool → prot_A0A1G4M7K3 | cytoplasm | - | A0A1G4M7K3_LACFM | -
draw_prot_A0A1G4M7N3 | 24.3305 prot_pool → prot_A0A1G4M7N3 | cytoplasm | - | A0A1G4M7N3_LACFM | -
draw_prot_A0A1G4M7P8 | 47.9383 prot_pool → prot_A0A1G4M7P8 | cytoplasm | - | A0A1G4M7P8_LACFM | -
r_5193No1: (S)-dihydroorotate:quinone oxidoreductase (No1) | (S)-dihydroorotate [cytoplasm] + ubiquinone-6 [mitochondrion] + 3.23e-06 prot_A0A1G4M7P8 [cytoplasm] → orotate [cytoplasm] + ubiquinol-6 [mitochondrion] | several | - | A0A1G4M7P8_LACFM | -
r_5193_REVNo1: (S)-dihydroorotate:quinone oxidoreductase (reversible) (No1) | orotate [cytoplasm] + ubiquinol-6 [mitochondrion] + 0.00012626 prot_A0A1G4M7P8 [cytoplasm] → (S)-dihydroorotate [cytoplasm] + ubiquinone-6 [mitochondrion] | several | - | A0A1G4M7P8_LACFM | -
draw_prot_A0A1G4M7R5 | 99.0585 prot_pool → prot_A0A1G4M7R5 | cytoplasm | - | A0A1G4M7R5_LACFM | -
draw_prot_A0A1G4M7T2 | 33.9117 prot_pool → prot_A0A1G4M7T2 | cytoplasm | - | A0A1G4M7T2_LACFM | -
draw_prot_A0A1G4M7V0 | 31.0498 prot_pool → prot_A0A1G4M7V0 | cytoplasm | - | A0A1G4M7V0_LACFM | -
r_4196No1: NADH:ferricytochrome-b5 oxidoreductase (No1) | pmet_r_4196 [endoplasmic reticulum] + 2.5253e-07 prot_A0A1G4M7V0 [cytoplasm] → H+ [endoplasmic reticulum] + NAD [endoplasmic reticulum] + 2 Ferrocytochrome b5 [endoplasmic reticulum] | several | - | A0A1G4M7V0_LACFM | -
arm_r_4196_REV: NADH:ferricytochrome-b5 oxidoreductase (reversible) (arm) | H+ + NAD + 2 Ferrocytochrome b5 → pmet_r_4196_REV | endoplasmic reticulum | - | A0A1G4M7V0_LACFM or A0A1G4MHK1_LACFM | -
r_4196_REVNo1: NADH:ferricytochrome-b5 oxidoreductase (reversible) (No1) | 1.3889e-06 prot_A0A1G4M7V0 [cytoplasm] + pmet_r_4196_REV [endoplasmic reticulum] → NADH [endoplasmic reticulum] + 2 Ferricytochrome b5 [endoplasmic reticulum] | several | - | A0A1G4M7V0_LACFM | -
arm_r_4196: NADH:ferricytochrome-b5 oxidoreductase (arm) | NADH + 2 Ferricytochrome b5 → pmet_r_4196 | endoplasmic reticulum | - | A0A1G4M7V0_LACFM or A0A1G4MHK1_LACFM | -
r_4196No2: NADH:ferricytochrome-b5 oxidoreductase (No2) | pmet_r_4196 [endoplasmic reticulum] + 2.5253e-07 prot_A0A1G4MHK1 [cytoplasm] → H+ [endoplasmic reticulum] + NAD [endoplasmic reticulum] + 2 Ferrocytochrome b5 [endoplasmic reticulum] | several | - | A0A1G4MHK1_LACFM | -
r_4196_REVNo2: NADH:ferricytochrome-b5 oxidoreductase (reversible) (No2) | 1.3889e-06 prot_A0A1G4MHK1 [cytoplasm] + pmet_r_4196_REV [endoplasmic reticulum] → NADH [endoplasmic reticulum] + 2 Ferricytochrome b5 [endoplasmic reticulum] | several | - | A0A1G4MHK1_LACFM | -
draw_prot_A0A1G4M7Z7 | 51.0936 prot_pool → prot_A0A1G4M7Z7 | cytoplasm | - | A0A1G4M7Z7_LACFM | -
draw_prot_A0A1G4M806 | 127.693 prot_pool → prot_A0A1G4M806 | cytoplasm | - | A0A1G4M806_LACFM | -
r_3813No1: phosphatidyl-L-serine (1-16:0, 2-16:1) transport, ER membrane-Golgi membrane (No1) | pmet_r_3813 [endoplasmic reticulum membrane] + 1.0288e-10 prot_A0A1G4M806 [cytoplasm] → phosphatidyl-L-serine (1-16:0, 2-16:1) [Golgi membrane] | several | - | A0A1G4M806_LACFM | -
arm_r_3813_REV: phosphatidyl-L-serine (1-16:0, 2-16:1) transport, ER membrane-Golgi membrane (reversible) (arm) | phosphatidyl-L-serine (1-16:0, 2-16:1) → pmet_r_3813_REV | Golgi membrane | - | A0A1G4M806_LACFM or A0A1G4MDN7_LACFM | -
r_3813_REVNo1: phosphatidyl-L-serine (1-16:0, 2-16:1) transport, ER membrane-Golgi membrane (reversible) (No1) | 1.0288e-10 prot_A0A1G4M806 [cytoplasm] + pmet_r_3813_REV [Golgi membrane] → phosphatidyl-L-serine (1-16:0, 2-16:1) [endoplasmic reticulum membrane] | several | - | A0A1G4M806_LACFM | -
r_3979: phosphatidyl-L-serine (1-16:0, 2-16:1) [endoplasmic reticulum membrane] SLIME rxn | phosphatidyl-L-serine (1-16:0, 2-16:1) [endoplasmic reticulum membrane] → 0.733964 phosphatidyl-L-serine backbone [endoplasmic reticulum membrane] + 0.256429 C16:0 chain [cytoplasm] + 0.254413 C16:1 chain [cytoplasm] | several | - | - | -
r_3987: phosphatidyl-L-serine transport, ER membrane-cytoplasm | phosphatidyl-L-serine backbone [endoplasmic reticulum membrane] → phosphatidyl-L-serine backbone [cytoplasm] | several | - | - | -
r_3987_REV: phosphatidyl-L-serine transport, ER membrane-cytoplasm (reversible) | phosphatidyl-L-serine backbone [cytoplasm] → phosphatidyl-L-serine backbone [endoplasmic reticulum membrane] | several | - | - | -
r_3765: phosphatidyl-L-serine (1-16:0, 2-16:1) transport, ER membrane-mitochondrial membrane | phosphatidyl-L-serine (1-16:0, 2-16:1) [endoplasmic reticulum membrane] → phosphatidyl-L-serine (1-16:0, 2-16:1) [mitochondrial membrane] | several | - | - | -
r_3765_REV: phosphatidyl-L-serine (1-16:0, 2-16:1) transport, ER membrane-mitochondrial membrane (reversible) | phosphatidyl-L-serine (1-16:0, 2-16:1) [mitochondrial membrane] → phosphatidyl-L-serine (1-16:0, 2-16:1) [endoplasmic reticulum membrane] | several | - | - | -
r_3845: phosphatidyl-L-serine (1-16:0, 2-16:1) transport, ER membrane-vacuolar membrane | phosphatidyl-L-serine (1-16:0, 2-16:1) [endoplasmic reticulum membrane] → phosphatidyl-L-serine (1-16:0, 2-16:1) [vacuolar membrane] | several | - | - | -
r_3845_REV: phosphatidyl-L-serine (1-16:0, 2-16:1) transport, ER membrane-vacuolar membrane (reversible) | phosphatidyl-L-serine (1-16:0, 2-16:1) [vacuolar membrane] → phosphatidyl-L-serine (1-16:0, 2-16:1) [endoplasmic reticulum membrane] | several | - | - | -
arm_r_3813: phosphatidyl-L-serine (1-16:0, 2-16:1) transport, ER membrane-Golgi membrane (arm) | phosphatidyl-L-serine (1-16:0, 2-16:1) → pmet_r_3813 | endoplasmic reticulum membrane | - | A0A1G4M806_LACFM or A0A1G4MDN7_LACFM | -
r_3813No2: phosphatidyl-L-serine (1-16:0, 2-16:1) transport, ER membrane-Golgi membrane (No2) | pmet_r_3813 [endoplasmic reticulum membrane] + 1.0288e-10 prot_A0A1G4MDN7 [cytoplasm] → phosphatidyl-L-serine (1-16:0, 2-16:1) [Golgi membrane] | several | - | A0A1G4MDN7_LACFM | -
r_3893No1: phosphatidyl-L-serine (1-16:0, 2-16:1) transport, ER membrane-cell envelope (No1) | phosphatidyl-L-serine (1-16:0, 2-16:1) [endoplasmic reticulum membrane] + 1.0288e-10 prot_A0A1G4M806 [cytoplasm] → phosphatidyl-L-serine (1-16:0, 2-16:1) [cell envelope] | several | - | A0A1G4M806_LACFM | -
r_3893_REVNo1: phosphatidyl-L-serine (1-16:0, 2-16:1) transport, ER membrane-cell envelope (reversible) (No1) | phosphatidyl-L-serine (1-16:0, 2-16:1) [cell envelope] + 1.0288e-10 prot_A0A1G4M806 [cytoplasm] → phosphatidyl-L-serine (1-16:0, 2-16:1) [endoplasmic reticulum membrane] | several | - | A0A1G4M806_LACFM | -
r_3813_REVNo2: phosphatidyl-L-serine (1-16:0, 2-16:1) transport, ER membrane-Golgi membrane (reversible) (No2) | 1.0288e-10 prot_A0A1G4MDN7 [cytoplasm] + pmet_r_3813_REV [Golgi membrane] → phosphatidyl-L-serine (1-16:0, 2-16:1) [endoplasmic reticulum membrane] | several | - | A0A1G4MDN7_LACFM | -
r_3814No1: phosphatidyl-L-serine (1-16:1, 2-16:1) transport, ER membrane-Golgi membrane (No1) | 1.0288e-10 prot_A0A1G4M806 [cytoplasm] + pmet_r_3814 [endoplasmic reticulum membrane] → phosphatidyl-L-serine (1-16:1, 2-16:1) [Golgi membrane] | several | - | A0A1G4M806_LACFM | -
arm_r_3814_REV: phosphatidyl-L-serine (1-16:1, 2-16:1) transport, ER membrane-Golgi membrane (reversible) (arm) | phosphatidyl-L-serine (1-16:1, 2-16:1) → pmet_r_3814_REV | Golgi membrane | - | A0A1G4M806_LACFM or A0A1G4MDN7_LACFM | -
r_3814_REVNo1: phosphatidyl-L-serine (1-16:1, 2-16:1) transport, ER membrane-Golgi membrane (reversible) (No1) | 1.0288e-10 prot_A0A1G4M806 [cytoplasm] + pmet_r_3814_REV [Golgi membrane] → phosphatidyl-L-serine (1-16:1, 2-16:1) [endoplasmic reticulum membrane] | several | - | A0A1G4M806_LACFM | -
r_3980: phosphatidyl-L-serine (1-16:1, 2-16:1) [endoplasmic reticulum membrane] SLIME rxn | phosphatidyl-L-serine (1-16:1, 2-16:1) [endoplasmic reticulum membrane] → 0.731948 phosphatidyl-L-serine backbone [endoplasmic reticulum membrane] + 0.508826 C16:1 chain [cytoplasm] | several | - | - | -
r_3766: phosphatidyl-L-serine (1-16:1, 2-16:1) transport, ER membrane-mitochondrial membrane | phosphatidyl-L-serine (1-16:1, 2-16:1) [endoplasmic reticulum membrane] → phosphatidyl-L-serine (1-16:1, 2-16:1) [mitochondrial membrane] | several | - | - | -
r_3766_REV: phosphatidyl-L-serine (1-16:1, 2-16:1) transport, ER membrane-mitochondrial membrane (reversible) | phosphatidyl-L-serine (1-16:1, 2-16:1) [mitochondrial membrane] → phosphatidyl-L-serine (1-16:1, 2-16:1) [endoplasmic reticulum membrane] | several | - | - | -
r_3846: phosphatidyl-L-serine (1-16:1, 2-16:1) transport, ER membrane-vacuolar membrane | phosphatidyl-L-serine (1-16:1, 2-16:1) [endoplasmic reticulum membrane] → phosphatidyl-L-serine (1-16:1, 2-16:1) [vacuolar membrane] | several | - | - | -
r_3846_REV: phosphatidyl-L-serine (1-16:1, 2-16:1) transport, ER membrane-vacuolar membrane (reversible) | phosphatidyl-L-serine (1-16:1, 2-16:1) [vacuolar membrane] → phosphatidyl-L-serine (1-16:1, 2-16:1) [endoplasmic reticulum membrane] | several | - | - | -
arm_r_3814: phosphatidyl-L-serine (1-16:1, 2-16:1) transport, ER membrane-Golgi membrane (arm) | phosphatidyl-L-serine (1-16:1, 2-16:1) → pmet_r_3814 | endoplasmic reticulum membrane | - | A0A1G4M806_LACFM or A0A1G4MDN7_LACFM | -
r_3814No2: phosphatidyl-L-serine (1-16:1, 2-16:1) transport, ER membrane-Golgi membrane (No2) | 1.0288e-10 prot_A0A1G4MDN7 [cytoplasm] + pmet_r_3814 [endoplasmic reticulum membrane] → phosphatidyl-L-serine (1-16:1, 2-16:1) [Golgi membrane] | several | - | A0A1G4MDN7_LACFM | -
r_3894No1: phosphatidyl-L-serine (1-16:1, 2-16:1) transport, ER membrane-cell envelope (No1) | phosphatidyl-L-serine (1-16:1, 2-16:1) [endoplasmic reticulum membrane] + 1.0288e-10 prot_A0A1G4M806 [cytoplasm] → phosphatidyl-L-serine (1-16:1, 2-16:1) [cell envelope] | several | - | A0A1G4M806_LACFM | -
r_3894_REVNo1: phosphatidyl-L-serine (1-16:1, 2-16:1) transport, ER membrane-cell envelope (reversible) (No1) | phosphatidyl-L-serine (1-16:1, 2-16:1) [cell envelope] + 1.0288e-10 prot_A0A1G4M806 [cytoplasm] → phosphatidyl-L-serine (1-16:1, 2-16:1) [endoplasmic reticulum membrane] | several | - | A0A1G4M806_LACFM | -
r_3814_REVNo2: phosphatidyl-L-serine (1-16:1, 2-16:1) transport, ER membrane-Golgi membrane (reversible) (No2) | 1.0288e-10 prot_A0A1G4MDN7 [cytoplasm] + pmet_r_3814_REV [Golgi membrane] → phosphatidyl-L-serine (1-16:1, 2-16:1) [endoplasmic reticulum membrane] | several | - | A0A1G4MDN7_LACFM | -
r_3815No1: phosphatidyl-L-serine (1-18:0, 2-16:1) transport, ER membrane-Golgi membrane (No1) | 1.0288e-10 prot_A0A1G4M806 [cytoplasm] + pmet_r_3815 [endoplasmic reticulum membrane] → phosphatidyl-L-serine (1-18:0, 2-16:1) [Golgi membrane] | several | - | A0A1G4M806_LACFM | -
arm_r_3815_REV: phosphatidyl-L-serine (1-18:0, 2-16:1) transport, ER membrane-Golgi membrane (reversible) (arm) | phosphatidyl-L-serine (1-18:0, 2-16:1) → pmet_r_3815_REV | Golgi membrane | - | A0A1G4M806_LACFM or A0A1G4MDN7_LACFM | -
r_3815_REVNo1: phosphatidyl-L-serine (1-18:0, 2-16:1) transport, ER membrane-Golgi membrane (reversible) (No1) | 1.0288e-10 prot_A0A1G4M806 [cytoplasm] + pmet_r_3815_REV [Golgi membrane] → phosphatidyl-L-serine (1-18:0, 2-16:1) [endoplasmic reticulum membrane] | several | - | A0A1G4M806_LACFM | -
r_3981: phosphatidyl-L-serine (1-18:0, 2-16:1) [endoplasmic reticulum membrane] SLIME rxn | phosphatidyl-L-serine (1-18:0, 2-16:1) [endoplasmic reticulum membrane] → 0.762018 phosphatidyl-L-serine backbone [endoplasmic reticulum membrane] + 0.254413 C16:1 chain [cytoplasm] + 0.284483 C18:0 chain [cytoplasm] | several | - | - | -
r_3767: phosphatidyl-L-serine (1-18:0, 2-16:1) transport, ER membrane-mitochondrial membrane | phosphatidyl-L-serine (1-18:0, 2-16:1) [endoplasmic reticulum membrane] → phosphatidyl-L-serine (1-18:0, 2-16:1) [mitochondrial membrane] | several | - | - | -
r_3767_REV: phosphatidyl-L-serine (1-18:0, 2-16:1) transport, ER membrane-mitochondrial membrane (reversible) | phosphatidyl-L-serine (1-18:0, 2-16:1) [mitochondrial membrane] → phosphatidyl-L-serine (1-18:0, 2-16:1) [endoplasmic reticulum membrane] | several | - | - | -
r_3847: phosphatidyl-L-serine (1-18:0, 2-16:1) transport, ER membrane-vacuolar membrane | phosphatidyl-L-serine (1-18:0, 2-16:1) [endoplasmic reticulum membrane] → phosphatidyl-L-serine (1-18:0, 2-16:1) [vacuolar membrane] | several | - | - | -
r_3847_REV: phosphatidyl-L-serine (1-18:0, 2-16:1) transport, ER membrane-vacuolar membrane (reversible) | phosphatidyl-L-serine (1-18:0, 2-16:1) [vacuolar membrane] → phosphatidyl-L-serine (1-18:0, 2-16:1) [endoplasmic reticulum membrane] | several | - | - | -
arm_r_3815: phosphatidyl-L-serine (1-18:0, 2-16:1) transport, ER membrane-Golgi membrane (arm) | phosphatidyl-L-serine (1-18:0, 2-16:1) → pmet_r_3815 | endoplasmic reticulum membrane | - | A0A1G4M806_LACFM or A0A1G4MDN7_LACFM | -
r_3815No2: phosphatidyl-L-serine (1-18:0, 2-16:1) transport, ER membrane-Golgi membrane (No2) | 1.0288e-10 prot_A0A1G4MDN7 [cytoplasm] + pmet_r_3815 [endoplasmic reticulum membrane] → phosphatidyl-L-serine (1-18:0, 2-16:1) [Golgi membrane] | several | - | A0A1G4MDN7_LACFM | -
r_3895No1: phosphatidyl-L-serine (1-18:0, 2-16:1) transport, ER membrane-cell envelope (No1) | phosphatidyl-L-serine (1-18:0, 2-16:1) [endoplasmic reticulum membrane] + 1.0288e-10 prot_A0A1G4M806 [cytoplasm] → phosphatidyl-L-serine (1-18:0, 2-16:1) [cell envelope] | several | - | A0A1G4M806_LACFM | -
r_3895_REVNo1: phosphatidyl-L-serine (1-18:0, 2-16:1) transport, ER membrane-cell envelope (reversible) (No1) | phosphatidyl-L-serine (1-18:0, 2-16:1) [cell envelope] + 1.0288e-10 prot_A0A1G4M806 [cytoplasm] → phosphatidyl-L-serine (1-18:0, 2-16:1) [endoplasmic reticulum membrane] | several | - | A0A1G4M806_LACFM | -
r_3815_REVNo2: phosphatidyl-L-serine (1-18:0, 2-16:1) transport, ER membrane-Golgi membrane (reversible) (No2) | 1.0288e-10 prot_A0A1G4MDN7 [cytoplasm] + pmet_r_3815_REV [Golgi membrane] → phosphatidyl-L-serine (1-18:0, 2-16:1) [endoplasmic reticulum membrane] | several | - | A0A1G4MDN7_LACFM | -
r_3816No1: phosphatidyl-L-serine (1-18:1, 2-16:1) transport, ER membrane-Golgi membrane (No1) | 1.0288e-10 prot_A0A1G4M806 [cytoplasm] + pmet_r_3816 [endoplasmic reticulum membrane] → phosphatidyl-L-serine (1-18:1, 2-16:1) [Golgi membrane] | several | - | A0A1G4M806_LACFM | -
arm_r_3816_REV: phosphatidyl-L-serine (1-18:1, 2-16:1) transport, ER membrane-Golgi membrane (reversible) (arm) | phosphatidyl-L-serine (1-18:1, 2-16:1) → pmet_r_3816_REV | Golgi membrane | - | A0A1G4M806_LACFM or A0A1G4MDN7_LACFM | -
r_3816_REVNo1: phosphatidyl-L-serine (1-18:1, 2-16:1) transport, ER membrane-Golgi membrane (reversible) (No1) | 1.0288e-10 prot_A0A1G4M806 [cytoplasm] + pmet_r_3816_REV [Golgi membrane] → phosphatidyl-L-serine (1-18:1, 2-16:1) [endoplasmic reticulum membrane] | several | - | A0A1G4M806_LACFM | -
r_3982: phosphatidyl-L-serine (1-18:1, 2-16:1) [endoplasmic reticulum membrane] SLIME rxn | phosphatidyl-L-serine (1-18:1, 2-16:1) [endoplasmic reticulum membrane] → 0.760002 phosphatidyl-L-serine backbone [endoplasmic reticulum membrane] + 0.254413 C16:1 chain [cytoplasm] + 0.282467 C18:1 chain [cytoplasm] | several | - | - | -
r_3768: phosphatidyl-L-serine (1-18:1, 2-16:1) transport, ER membrane-mitochondrial membrane | phosphatidyl-L-serine (1-18:1, 2-16:1) [endoplasmic reticulum membrane] → phosphatidyl-L-serine (1-18:1, 2-16:1) [mitochondrial membrane] | several | - | - | -
r_3768_REV: phosphatidyl-L-serine (1-18:1, 2-16:1) transport, ER membrane-mitochondrial membrane (reversible) | phosphatidyl-L-serine (1-18:1, 2-16:1) [mitochondrial membrane] → phosphatidyl-L-serine (1-18:1, 2-16:1) [endoplasmic reticulum membrane] | several | - | - | -
r_3848: phosphatidyl-L-serine (1-18:1, 2-16:1) transport, ER membrane-vacuolar membrane | phosphatidyl-L-serine (1-18:1, 2-16:1) [endoplasmic reticulum membrane] → phosphatidyl-L-serine (1-18:1, 2-16:1) [vacuolar membrane] | several | - | - | -
r_3848_REV: phosphatidyl-L-serine (1-18:1, 2-16:1) transport, ER membrane-vacuolar membrane (reversible) | phosphatidyl-L-serine (1-18:1, 2-16:1) [vacuolar membrane] → phosphatidyl-L-serine (1-18:1, 2-16:1) [endoplasmic reticulum membrane] | several | - | - | -
arm_r_3816: phosphatidyl-L-serine (1-18:1, 2-16:1) transport, ER membrane-Golgi membrane (arm) | phosphatidyl-L-serine (1-18:1, 2-16:1) → pmet_r_3816 | endoplasmic reticulum membrane | - | A0A1G4M806_LACFM or A0A1G4MDN7_LACFM | -
r_3816No2: phosphatidyl-L-serine (1-18:1, 2-16:1) transport, ER membrane-Golgi membrane (No2) | 1.0288e-10 prot_A0A1G4MDN7 [cytoplasm] + pmet_r_3816 [endoplasmic reticulum membrane] → phosphatidyl-L-serine (1-18:1, 2-16:1) [Golgi membrane] | several | - | A0A1G4MDN7_LACFM | -
r_3896No1: phosphatidyl-L-serine (1-18:1, 2-16:1) transport, ER membrane-cell envelope (No1) | phosphatidyl-L-serine (1-18:1, 2-16:1) [endoplasmic reticulum membrane] + 1.0288e-10 prot_A0A1G4M806 [cytoplasm] → phosphatidyl-L-serine (1-18:1, 2-16:1) [cell envelope] | several | - | A0A1G4M806_LACFM | -
r_3896_REVNo1: phosphatidyl-L-serine (1-18:1, 2-16:1) transport, ER membrane-cell envelope (reversible) (No1) | phosphatidyl-L-serine (1-18:1, 2-16:1) [cell envelope] + 1.0288e-10 prot_A0A1G4M806 [cytoplasm] → phosphatidyl-L-serine (1-18:1, 2-16:1) [endoplasmic reticulum membrane] | several | - | A0A1G4M806_LACFM | -
r_3816_REVNo2: phosphatidyl-L-serine (1-18:1, 2-16:1) transport, ER membrane-Golgi membrane (reversible) (No2) | 1.0288e-10 prot_A0A1G4MDN7 [cytoplasm] + pmet_r_3816_REV [Golgi membrane] → phosphatidyl-L-serine (1-18:1, 2-16:1) [endoplasmic reticulum membrane] | several | - | A0A1G4MDN7_LACFM | -
r_3817No1: phosphatidyl-L-serine (1-16:0, 2-18:1) transport, ER membrane-Golgi membrane (No1) | 1.0288e-10 prot_A0A1G4M806 [cytoplasm] + pmet_r_3817 [endoplasmic reticulum membrane] → phosphatidyl-L-serine (1-16:0, 2-18:1) [Golgi membrane] | several | - | A0A1G4M806_LACFM | -
arm_r_3817_REV: phosphatidyl-L-serine (1-16:0, 2-18:1) transport, ER membrane-Golgi membrane (reversible) (arm) | phosphatidyl-L-serine (1-16:0, 2-18:1) → pmet_r_3817_REV | Golgi membrane | - | A0A1G4M806_LACFM or A0A1G4MDN7_LACFM | -
r_3817_REVNo1: phosphatidyl-L-serine (1-16:0, 2-18:1) transport, ER membrane-Golgi membrane (reversible) (No1) | 1.0288e-10 prot_A0A1G4M806 [cytoplasm] + pmet_r_3817_REV [Golgi membrane] → phosphatidyl-L-serine (1-16:0, 2-18:1) [endoplasmic reticulum membrane] | several | - | A0A1G4M806_LACFM | -
r_3983: phosphatidyl-L-serine (1-16:0, 2-18:1) [endoplasmic reticulum membrane] SLIME rxn | phosphatidyl-L-serine (1-16:0, 2-18:1) [endoplasmic reticulum membrane] → 0.762018 phosphatidyl-L-serine backbone [endoplasmic reticulum membrane] + 0.256429 C16:0 chain [cytoplasm] + 0.282467 C18:1 chain [cytoplasm] | several | - | - | -
r_3769: phosphatidyl-L-serine (1-16:0, 2-18:1) transport, ER membrane-mitochondrial membrane | phosphatidyl-L-serine (1-16:0, 2-18:1) [endoplasmic reticulum membrane] → phosphatidyl-L-serine (1-16:0, 2-18:1) [mitochondrial membrane] | several | - | - | -
r_3769_REV: phosphatidyl-L-serine (1-16:0, 2-18:1) transport, ER membrane-mitochondrial membrane (reversible) | phosphatidyl-L-serine (1-16:0, 2-18:1) [mitochondrial membrane] → phosphatidyl-L-serine (1-16:0, 2-18:1) [endoplasmic reticulum membrane] | several | - | - | -
r_3849: phosphatidyl-L-serine (1-16:0, 2-18:1) transport, ER membrane-vacuolar membrane | phosphatidyl-L-serine (1-16:0, 2-18:1) [endoplasmic reticulum membrane] → phosphatidyl-L-serine (1-16:0, 2-18:1) [vacuolar membrane] | several | - | - | -
r_3849_REV: phosphatidyl-L-serine (1-16:0, 2-18:1) transport, ER membrane-vacuolar membrane (reversible) | phosphatidyl-L-serine (1-16:0, 2-18:1) [vacuolar membrane] → phosphatidyl-L-serine (1-16:0, 2-18:1) [endoplasmic reticulum membrane] | several | - | - | -
arm_r_3817: phosphatidyl-L-serine (1-16:0, 2-18:1) transport, ER membrane-Golgi membrane (arm) | phosphatidyl-L-serine (1-16:0, 2-18:1) → pmet_r_3817 | endoplasmic reticulum membrane | - | A0A1G4M806_LACFM or A0A1G4MDN7_LACFM | -
r_3817No2: phosphatidyl-L-serine (1-16:0, 2-18:1) transport, ER membrane-Golgi membrane (No2) | 1.0288e-10 prot_A0A1G4MDN7 [cytoplasm] + pmet_r_3817 [endoplasmic reticulum membrane] → phosphatidyl-L-serine (1-16:0, 2-18:1) [Golgi membrane] | several | - | A0A1G4MDN7_LACFM | -
r_3897No1: phosphatidyl-L-serine (1-16:0, 2-18:1) transport, ER membrane-cell envelope (No1) | phosphatidyl-L-serine (1-16:0, 2-18:1) [endoplasmic reticulum membrane] + 1.0288e-10 prot_A0A1G4M806 [cytoplasm] → phosphatidyl-L-serine (1-16:0, 2-18:1) [cell envelope] | several | - | A0A1G4M806_LACFM | -
r_3897_REVNo1: phosphatidyl-L-serine (1-16:0, 2-18:1) transport, ER membrane-cell envelope (reversible) (No1) | phosphatidyl-L-serine (1-16:0, 2-18:1) [cell envelope] + 1.0288e-10 prot_A0A1G4M806 [cytoplasm] → phosphatidyl-L-serine (1-16:0, 2-18:1) [endoplasmic reticulum membrane] | several | - | A0A1G4M806_LACFM | -
r_3817_REVNo2: phosphatidyl-L-serine (1-16:0, 2-18:1) transport, ER membrane-Golgi membrane (reversible) (No2) | 1.0288e-10 prot_A0A1G4MDN7 [cytoplasm] + pmet_r_3817_REV [Golgi membrane] → phosphatidyl-L-serine (1-16:0, 2-18:1) [endoplasmic reticulum membrane] | several | - | A0A1G4MDN7_LACFM | -
r_3818No1: phosphatidyl-L-serine (1-16:1, 2-18:1) transport, ER membrane-Golgi membrane (No1) | 1.0288e-10 prot_A0A1G4M806 [cytoplasm] + pmet_r_3818 [endoplasmic reticulum membrane] → phosphatidyl-L-serine (1-16:1, 2-18:1) [Golgi membrane] | several | - | A0A1G4M806_LACFM | -
arm_r_3818_REV: phosphatidyl-L-serine (1-16:1, 2-18:1) transport, ER membrane-Golgi membrane (reversible) (arm) | phosphatidyl-L-serine (1-16:1, 2-18:1) → pmet_r_3818_REV | Golgi membrane | - | A0A1G4M806_LACFM or A0A1G4MDN7_LACFM | -
r_3818_REVNo1: phosphatidyl-L-serine (1-16:1, 2-18:1) transport, ER membrane-Golgi membrane (reversible) (No1) | 1.0288e-10 prot_A0A1G4M806 [cytoplasm] + pmet_r_3818_REV [Golgi membrane] → phosphatidyl-L-serine (1-16:1, 2-18:1) [endoplasmic reticulum membrane] | several | - | A0A1G4M806_LACFM | -
r_3984: phosphatidyl-L-serine (1-16:1, 2-18:1) [endoplasmic reticulum membrane] SLIME rxn | phosphatidyl-L-serine (1-16:1, 2-18:1) [endoplasmic reticulum membrane] → 0.760002 phosphatidyl-L-serine backbone [endoplasmic reticulum membrane] + 0.254413 C16:1 chain [cytoplasm] + 0.282467 C18:1 chain [cytoplasm] | several | - | - | -
r_3770: phosphatidyl-L-serine (1-16:1, 2-18:1) transport, ER membrane-mitochondrial membrane | phosphatidyl-L-serine (1-16:1, 2-18:1) [endoplasmic reticulum membrane] → phosphatidyl-L-serine (1-16:1, 2-18:1) [mitochondrial membrane] | several | - | - | -
r_3770_REV: phosphatidyl-L-serine (1-16:1, 2-18:1) transport, ER membrane-mitochondrial membrane (reversible) | phosphatidyl-L-serine (1-16:1, 2-18:1) [mitochondrial membrane] → phosphatidyl-L-serine (1-16:1, 2-18:1) [endoplasmic reticulum membrane] | several | - | - | -
r_3850: phosphatidyl-L-serine (1-16:1, 2-18:1) transport, ER membrane-vacuolar membrane | phosphatidyl-L-serine (1-16:1, 2-18:1) [endoplasmic reticulum membrane] → phosphatidyl-L-serine (1-16:1, 2-18:1) [vacuolar membrane] | several | - | - | -
r_3850_REV: phosphatidyl-L-serine (1-16:1, 2-18:1) transport, ER membrane-vacuolar membrane (reversible) | phosphatidyl-L-serine (1-16:1, 2-18:1) [vacuolar membrane] → phosphatidyl-L-serine (1-16:1, 2-18:1) [endoplasmic reticulum membrane] | several | - | - | -
arm_r_3818: phosphatidyl-L-serine (1-16:1, 2-18:1) transport, ER membrane-Golgi membrane (arm) | phosphatidyl-L-serine (1-16:1, 2-18:1) → pmet_r_3818 | endoplasmic reticulum membrane | - | A0A1G4M806_LACFM or A0A1G4MDN7_LACFM | -
r_3818No2: phosphatidyl-L-serine (1-16:1, 2-18:1) transport, ER membrane-Golgi membrane (No2) | 1.0288e-10 prot_A0A1G4MDN7 [cytoplasm] + pmet_r_3818 [endoplasmic reticulum membrane] → phosphatidyl-L-serine (1-16:1, 2-18:1) [Golgi membrane] | several | - | A0A1G4MDN7_LACFM | -
r_3898No1: phosphatidyl-L-serine (1-16:1, 2-18:1) transport, ER membrane-cell envelope (No1) | phosphatidyl-L-serine (1-16:1, 2-18:1) [endoplasmic reticulum membrane] + 1.0288e-10 prot_A0A1G4M806 [cytoplasm] → phosphatidyl-L-serine (1-16:1, 2-18:1) [cell envelope] | several | - | A0A1G4M806_LACFM | -
r_3898_REVNo1: phosphatidyl-L-serine (1-16:1, 2-18:1) transport, ER membrane-cell envelope (reversible) (No1) | phosphatidyl-L-serine (1-16:1, 2-18:1) [cell envelope] + 1.0288e-10 prot_A0A1G4M806 [cytoplasm] → phosphatidyl-L-serine (1-16:1, 2-18:1) [endoplasmic reticulum membrane] | several | - | A0A1G4M806_LACFM | -
r_3818_REVNo2: phosphatidyl-L-serine (1-16:1, 2-18:1) transport, ER membrane-Golgi membrane (reversible) (No2) | 1.0288e-10 prot_A0A1G4MDN7 [cytoplasm] + pmet_r_3818_REV [Golgi membrane] → phosphatidyl-L-serine (1-16:1, 2-18:1) [endoplasmic reticulum membrane] | several | - | A0A1G4MDN7_LACFM | -
r_3819No1: phosphatidyl-L-serine (1-18:0, 2-18:1) transport, ER membrane-Golgi membrane (No1) | 1.0288e-10 prot_A0A1G4M806 [cytoplasm] + pmet_r_3819 [endoplasmic reticulum membrane] → phosphatidyl-L-serine (1-18:0, 2-18:1) [Golgi membrane] | several | - | A0A1G4M806_LACFM | -
arm_r_3819_REV: phosphatidyl-L-serine (1-18:0, 2-18:1) transport, ER membrane-Golgi membrane (reversible) (arm) | phosphatidyl-L-serine (1-18:0, 2-18:1) → pmet_r_3819_REV | Golgi membrane | - | A0A1G4M806_LACFM or A0A1G4MDN7_LACFM | -
r_3819_REVNo1: phosphatidyl-L-serine (1-18:0, 2-18:1) transport, ER membrane-Golgi membrane (reversible) (No1) | 1.0288e-10 prot_A0A1G4M806 [cytoplasm] + pmet_r_3819_REV [Golgi membrane] → phosphatidyl-L-serine (1-18:0, 2-18:1) [endoplasmic reticulum membrane] | several | - | A0A1G4M806_LACFM | -
r_3985: phosphatidyl-L-serine (1-18:0, 2-18:1) [endoplasmic reticulum membrane] SLIME rxn | phosphatidyl-L-serine (1-18:0, 2-18:1) [endoplasmic reticulum membrane] → 0.790072 phosphatidyl-L-serine backbone [endoplasmic reticulum membrane] + 0.284483 C18:0 chain [cytoplasm] + 0.282467 C18:1 chain [cytoplasm] | several | - | - | -
r_3771: phosphatidyl-L-serine (1-18:0, 2-18:1) transport, ER membrane-mitochondrial membrane | phosphatidyl-L-serine (1-18:0, 2-18:1) [endoplasmic reticulum membrane] → phosphatidyl-L-serine (1-18:0, 2-18:1) [mitochondrial membrane] | several | - | - | -
r_3771_REV: phosphatidyl-L-serine (1-18:0, 2-18:1) transport, ER membrane-mitochondrial membrane (reversible) | phosphatidyl-L-serine (1-18:0, 2-18:1) [mitochondrial membrane] → phosphatidyl-L-serine (1-18:0, 2-18:1) [endoplasmic reticulum membrane] | several | - | - | -
r_3851: phosphatidyl-L-serine (1-18:0, 2-18:1) transport, ER membrane-vacuolar membrane | phosphatidyl-L-serine (1-18:0, 2-18:1) [endoplasmic reticulum membrane] → phosphatidyl-L-serine (1-18:0, 2-18:1) [vacuolar membrane] | several | - | - | -
r_3851_REV: phosphatidyl-L-serine (1-18:0, 2-18:1) transport, ER membrane-vacuolar membrane (reversible) | phosphatidyl-L-serine (1-18:0, 2-18:1) [vacuolar membrane] → phosphatidyl-L-serine (1-18:0, 2-18:1) [endoplasmic reticulum membrane] | several | - | - | -
arm_r_3819: phosphatidyl-L-serine (1-18:0, 2-18:1) transport, ER membrane-Golgi membrane (arm) | phosphatidyl-L-serine (1-18:0, 2-18:1) → pmet_r_3819 | endoplasmic reticulum membrane | - | A0A1G4M806_LACFM or A0A1G4MDN7_LACFM | -
r_3819No2: phosphatidyl-L-serine (1-18:0, 2-18:1) transport, ER membrane-Golgi membrane (No2) | 1.0288e-10 prot_A0A1G4MDN7 [cytoplasm] + pmet_r_3819 [endoplasmic reticulum membrane] → phosphatidyl-L-serine (1-18:0, 2-18:1) [Golgi membrane] | several | - | A0A1G4MDN7_LACFM | -
r_3899No1: phosphatidyl-L-serine (1-18:0, 2-18:1) transport, ER membrane-cell envelope (No1) | phosphatidyl-L-serine (1-18:0, 2-18:1) [endoplasmic reticulum membrane] + 1.0288e-10 prot_A0A1G4M806 [cytoplasm] → phosphatidyl-L-serine (1-18:0, 2-18:1) [cell envelope] | several | - | A0A1G4M806_LACFM | -
r_3899_REVNo1: phosphatidyl-L-serine (1-18:0, 2-18:1) transport, ER membrane-cell envelope (reversible) (No1) | phosphatidyl-L-serine (1-18:0, 2-18:1) [cell envelope] + 1.0288e-10 prot_A0A1G4M806 [cytoplasm] → phosphatidyl-L-serine (1-18:0, 2-18:1) [endoplasmic reticulum membrane] | several | - | A0A1G4M806_LACFM | -
r_3819_REVNo2: phosphatidyl-L-serine (1-18:0, 2-18:1) transport, ER membrane-Golgi membrane (reversible) (No2) | 1.0288e-10 prot_A0A1G4MDN7 [cytoplasm] + pmet_r_3819_REV [Golgi membrane] → phosphatidyl-L-serine (1-18:0, 2-18:1) [endoplasmic reticulum membrane] | several | - | A0A1G4MDN7_LACFM | -
r_3820No1: phosphatidyl-L-serine (1-18:1, 2-18:1) transport, ER membrane-Golgi membrane (No1) | 1.0288e-10 prot_A0A1G4M806 [cytoplasm] + pmet_r_3820 [endoplasmic reticulum membrane] → phosphatidyl-L-serine (1-18:1, 2-18:1) [Golgi membrane] | several | - | A0A1G4M806_LACFM | -
arm_r_3820_REV: phosphatidyl-L-serine (1-18:1, 2-18:1) transport, ER membrane-Golgi membrane (reversible) (arm) | phosphatidyl-L-serine (1-18:1, 2-18:1) → pmet_r_3820_REV | Golgi membrane | - | A0A1G4M806_LACFM or A0A1G4MDN7_LACFM | -
r_3820_REVNo1: phosphatidyl-L-serine (1-18:1, 2-18:1) transport, ER membrane-Golgi membrane (reversible) (No1) | 1.0288e-10 prot_A0A1G4M806 [cytoplasm] + pmet_r_3820_REV [Golgi membrane] → phosphatidyl-L-serine (1-18:1, 2-18:1) [endoplasmic reticulum membrane] | several | - | A0A1G4M806_LACFM | -
r_3986: phosphatidyl-L-serine (1-18:1, 2-18:1) [endoplasmic reticulum membrane] SLIME rxn | phosphatidyl-L-serine (1-18:1, 2-18:1) [endoplasmic reticulum membrane] → 0.788056 phosphatidyl-L-serine backbone [endoplasmic reticulum membrane] + 0.564934 C18:1 chain [cytoplasm] | several | - | - | -
r_3772: phosphatidyl-L-serine (1-18:1, 2-18:1) transport, ER membrane-mitochondrial membrane | phosphatidyl-L-serine (1-18:1, 2-18:1) [endoplasmic reticulum membrane] → phosphatidyl-L-serine (1-18:1, 2-18:1) [mitochondrial membrane] | several | - | - | -
r_3772_REV: phosphatidyl-L-serine (1-18:1, 2-18:1) transport, ER membrane-mitochondrial membrane (reversible) | phosphatidyl-L-serine (1-18:1, 2-18:1) [mitochondrial membrane] → phosphatidyl-L-serine (1-18:1, 2-18:1) [endoplasmic reticulum membrane] | several | - | - | -
r_3852: phosphatidyl-L-serine (1-18:1, 2-18:1) transport, ER membrane-vacuolar membrane | phosphatidyl-L-serine (1-18:1, 2-18:1) [endoplasmic reticulum membrane] → phosphatidyl-L-serine (1-18:1, 2-18:1) [vacuolar membrane] | several | - | - | -
r_3852_REV: phosphatidyl-L-serine (1-18:1, 2-18:1) transport, ER membrane-vacuolar membrane (reversible) | phosphatidyl-L-serine (1-18:1, 2-18:1) [vacuolar membrane] → phosphatidyl-L-serine (1-18:1, 2-18:1) [endoplasmic reticulum membrane] | several | - | - | -
arm_r_3820: phosphatidyl-L-serine (1-18:1, 2-18:1) transport, ER membrane-Golgi membrane (arm) | phosphatidyl-L-serine (1-18:1, 2-18:1) → pmet_r_3820 | endoplasmic reticulum membrane | - | A0A1G4M806_LACFM or A0A1G4MDN7_LACFM | -
r_3820No2: phosphatidyl-L-serine (1-18:1, 2-18:1) transport, ER membrane-Golgi membrane (No2) | 1.0288e-10 prot_A0A1G4MDN7 [cytoplasm] + pmet_r_3820 [endoplasmic reticulum membrane] → phosphatidyl-L-serine (1-18:1, 2-18:1) [Golgi membrane] | several | - | A0A1G4MDN7_LACFM | -
r_3900No1: phosphatidyl-L-serine (1-18:1, 2-18:1) transport, ER membrane-cell envelope (No1) | phosphatidyl-L-serine (1-18:1, 2-18:1) [endoplasmic reticulum membrane] + 1.0288e-10 prot_A0A1G4M806 [cytoplasm] → phosphatidyl-L-serine (1-18:1, 2-18:1) [cell envelope] | several | - | A0A1G4M806_LACFM | -
r_3900_REVNo1: phosphatidyl-L-serine (1-18:1, 2-18:1) transport, ER membrane-cell envelope (reversible) (No1) | phosphatidyl-L-serine (1-18:1, 2-18:1) [cell envelope] + 1.0288e-10 prot_A0A1G4M806 [cytoplasm] → phosphatidyl-L-serine (1-18:1, 2-18:1) [endoplasmic reticulum membrane] | several | - | A0A1G4M806_LACFM | -
r_3820_REVNo2: phosphatidyl-L-serine (1-18:1, 2-18:1) transport, ER membrane-Golgi membrane (reversible) (No2) | 1.0288e-10 prot_A0A1G4MDN7 [cytoplasm] + pmet_r_3820_REV [Golgi membrane] → phosphatidyl-L-serine (1-18:1, 2-18:1) [endoplasmic reticulum membrane] | several | - | A0A1G4MDN7_LACFM | -
draw_prot_A0A1G4M812 | 54.1296 prot_pool → prot_A0A1G4M812 | cytoplasm | - | A0A1G4M812_LACFM | -
draw_prot_A0A1G4M847 | 57.3333 prot_pool → prot_A0A1G4M847 | cytoplasm | - | A0A1G4M847_LACFM | -
draw_prot_A0A1G4M849 | 44.3108 prot_pool → prot_A0A1G4M849 | cytoplasm | - | A0A1G4M849_LACFM | -
draw_prot_A0A1G4M852 | 36.5272 prot_pool → prot_A0A1G4M852 | cytoplasm | - | A0A1G4M852_LACFM | -
draw_prot_A0A1G4M869 | 216.404 prot_pool → prot_A0A1G4M869 | cytoplasm | - | A0A1G4M869_LACFM | -
draw_prot_A0A1G4M877 | 35.4002 prot_pool → prot_A0A1G4M877 | cytoplasm | - | A0A1G4M877_LACFM | -
draw_prot_A0A1G4M885 | 53.4289 prot_pool → prot_A0A1G4M885 | cytoplasm | - | A0A1G4M885_LACFM | -
draw_prot_A0A1G4M8B7 | 102.404 prot_pool → prot_A0A1G4M8B7 | cytoplasm | - | A0A1G4M8B7_LACFM | -
r_4238No1: Calcium-transporting ATPase 2 (EC 3.6.3.8) (Golgi Ca(2+)-ATPase) (No1) | H2O [Golgi] + Ca(2+) [cytoplasm] + ATP [Golgi] + 7.8468e-07 prot_A0A1G4M8B7 [cytoplasm] → H+ [Golgi] + phosphate [Golgi] + Ca(2+) [Golgi] + ADP [Golgi] | several | - | A0A1G4M8B7_LACFM | -
draw_prot_A0A1G4M8D1 | 52.1639 prot_pool → prot_A0A1G4M8D1 | cytoplasm | - | A0A1G4M8D1_LACFM | -
draw_prot_A0A1G4M8D6 | 52.5621 prot_pool → prot_A0A1G4M8D6 | cytoplasm | - | A0A1G4M8D6_LACFM | -
draw_prot_A0A1G4M8D7 | 58.9661 prot_pool → prot_A0A1G4M8D7 | cytoplasm | - | A0A1G4M8D7_LACFM | -
draw_prot_A0A1G4M8D8 | 89.7187 prot_pool → prot_A0A1G4M8D8 | cytoplasm | - | A0A1G4M8D8_LACFM | -
draw_prot_A0A1G4M8E3 | 17.7651 prot_pool → prot_A0A1G4M8E3 | cytoplasm | - | A0A1G4M8E3_LACFM | -
draw_prot_A0A1G4M8I3 | 130.024 prot_pool → prot_A0A1G4M8I3 | cytoplasm | - | A0A1G4M8I3_LACFM | -
draw_prot_A0A1G4M8J6 | 24.8162 prot_pool → prot_A0A1G4M8J6 | cytoplasm | - | A0A1G4M8J6_LACFM | -
draw_prot_A0A1G4M8J9 | 61.3664 prot_pool → prot_A0A1G4M8J9 | cytoplasm | - | A0A1G4M8J9_LACFM | -
draw_prot_A0A1G4M8L7 | 104.403 prot_pool → prot_A0A1G4M8L7 | cytoplasm | - | A0A1G4M8L7_LACFM | -
r_4181No2: Manganese-transporting ATPase 1 (EC 3.6.3.-) (No2) | pmet_r_4181 [cytoplasm] + 3.9683e-06 prot_A0A1G4M8L7 [cytoplasm] → ADP [cytoplasm] + H+ [cytoplasm] + phosphate [cytoplasm] + Mn(2+) [endoplasmic reticulum] | several | - | A0A1G4M8L7_LACFM | -